Lipoprotein biosynthesis (signal peptide cleavage) in Spiroplasma kunkelii CR2-3x

Class: Protein modification. Proteins placed by automatic annotation (unreviewed entries).

Other members. Genes: lpsA (SKUN_00662, A0A0K2JG32)
